Organism: Jonquetella anthropi DSM 22815. Proteins placed by automatic annotation (unreviewed entries).

Sub-pathway: 1-deoxy-D-xylulose 5-phosphate from D-glyceraldehyde 3-phosphate and pyruvate
Step 1 of 1: 1-deoxy-D-xylulose-5-phosphate synthase (EC 2.2.1.7). Genes: dxs (JonanDRAFT_0714, H0UK91)
  D-glyceraldehyde 3-phosphate + pyruvate + H(+) = 1-deoxy-D-xylulose 5-phosphate + CO2 [RHEA:12605]

Pathway: 1-deoxy-D-xylulose 5-phosphate biosynthesis (metabolic intermediate biosynthesis) in Jonquetella anthropi DSM 22815.
